A KEGG organism pathway
Organism: Macaca nemestrina (pig-tailed macaque) (Eukaryotes > Animals > Mammals > Primates)
The steps and any description are KEGG's general ones. This genome's genes are matched to them by orthology.

Reaction sequence 1 (genes listed for only part of it)
(1) L-Histidine => Urocanate. L-Histidine <=> Urocanate + Ammonia (R01168, EC 4.3.1.3). Catalysed by histidine ammonia-lyase: HAL (105483664).
(2) Urocanate => 4-Imidazolone-5-propanoate. 4-Imidazolone-5-propanoate <=> Urocanate + H2O (R02914, EC 4.2.1.49). Catalysed by urocanate hydratase: UROC1 (105470231).
(3) 4-Imidazolone-5-propanoate => N-Formimino-L-glutamate. 4-Imidazolone-5-propanoate + H2O <=> N-Formimino-L-glutamate (R02288, EC 3.5.2.7). Catalysed by imidazolonepropionase: AMDHD1 (105483665).
(4) N-Formimino-L-glutamate => N-Formyl-L-glutamate. Reaction R02286. No gene is listed for this step.
(5) N-Formyl-L-glutamate => L-Glutamate. Reaction R00525. No gene is listed for this step.
Alternative to steps 4-5: N-Formimino-L-glutamate <=> L-Glutamate. 5-Formiminotetrahydrofolate + L-Glutamate <=> Tetrahydrofolate + N-Formimino-L-glutamate (R02287, EC 2.1.2.5). Catalysed by glutamate formiminotransferase / formiminotetrahydrofolate cyclodeaminase: FTCD (105472476).

Further reactions
N(pi)-Methyl-L-histidine => beta-Alanyl-N(pi)-methyl-L-histidine. ATP + N(pi)-Methyl-L-histidine + beta-Alanine <=> ADP + Orthophosphate + beta-Alanyl-N(pi)-methyl-L-histidine (R03286, EC 6.3.2.11). Catalysed by carnosine synthase: CARNS1 (105469678).
beta-Alanyl-N(pi)-methyl-L-histidine => N(pi)-Methyl-L-histidine. beta-Alanyl-N(pi)-methyl-L-histidine + H2O <=> beta-Alanine + N(pi)-Methyl-L-histidine (R03288, EC 3.4.13.20). Catalysed by beta-Ala-His dipeptidase: CNDP1 (105489329).
Imidazole-4-acetaldehyde => Imidazole-4-acetate. Imidazole-4-acetaldehyde + NAD+ + H2O <=> Imidazole-4-acetate + NADH + H+ (R04065, EC 1.2.1.3). Catalysed by aldehyde dehydrogenase (NAD+): ALDH1B1 (105477178), ALDH3A2 (105493337), ALDH2 (112422914); aldehyde dehydrogenase family 9 member A1: ALDH9A1 (105492964); aldehyde dehydrogenase family 7 member A1: ALDH7A1 (105463163), 105468632.
N-Formyl-L-aspartate => L-Aspartate. N-Formyl-L-aspartate + H2O <=> Formate + L-Aspartate (R00526, EC 3.5.1.15). Catalysed by aspartoacylase: ASPA (105471922).
L-Histidine => Carnosine. ATP + L-Histidine + beta-Alanine <=> ADP + Orthophosphate + Carnosine (R01164, EC 6.3.2.11). Catalysed by carnosine synthase: CARNS1.
Carnosine => L-Histidine. Carnosine + H2O <=> beta-Alanine + L-Histidine (R01166, EC 3.4.13.18, 3.4.13.20). Catalysed by beta-Ala-His dipeptidase: CNDP1; cytosolic nonspecific dipeptidase: CNDP2 (105489330).
L-Histidine => Histamine. L-Histidine <=> Histamine + CO2 (R01167, EC 4.1.1.22). Catalysed by histidine decarboxylase: HDC (105490522).
Histamine => Imidazole-4-acetaldehyde. Histamine + Oxygen + H2O <=> Imidazole-4-acetaldehyde + Ammonia + Hydrogen peroxide (R02150, EC 1.4.3.22). Catalysed by diamine oxidase: AOC1 (105474898).
Histamine => N-Methylhistamine. S-Adenosyl-L-methionine + Histamine <=> S-Adenosyl-L-homocysteine + N-Methylhistamine (R02155, EC 2.1.1.8). Catalysed by histamine N-methyltransferase: HNMT (105492589), 105498647.
N-Methylhistamine => Methylimidazole acetaldehyde. N-Methylhistamine + H2O + Oxygen <=> Methylimidazole acetaldehyde + Ammonia + Hydrogen peroxide (R04674, EC 1.4.3.22, 1.4.3.4). Catalysed by monoamine oxidase: MAOA (105463379), MAOB (105463385); diamine oxidase: AOC1.
Methylimidazole acetaldehyde => Methylimidazoleacetic acid. Methylimidazole acetaldehyde + NAD+ + H2O <=> Methylimidazoleacetic acid + NADH + H+ (R04996, EC 1.2.1.5). Catalysed by aldehyde dehydrogenase (NAD(P)+): ALDH3B2 (105469696), ALDH3B1 (105469698), ALDH3A1 (105493335).
Carnosine => beta-Alanyl-N(pi)-methyl-L-histidine. S-Adenosyl-L-methionine + Carnosine <=> S-Adenosyl-L-homocysteine + beta-Alanyl-N(pi)-methyl-L-histidine (R02144, EC 2.1.1.22). Catalysed by carnosine N-methyltransferase: CARNMT1 (105498686).

Name of this pathway: Histidine metabolism - Macaca nemestrina (pig-tailed macaque)
KEGG pathway mni00340
Class: Metabolism > Amino acid metabolism

Modules complete in this genome
Histidine degradation, histidine => N-formiminoglutamate => glutamate (M00045)
